Protein modification > lipidation > glycophosphatidylinositol (GPI) anchor addition > GPI pre-assembly
Elaeis guineensis, MapMan bin assignment (PLAZA 5.0)

Identifier: 18.3.4.1
Parent bin: Protein modification > lipidation > glycophosphatidylinositol (GPI) anchor addition
Child terms with annotated genes: Protein modification > lipidation > glycophosphatidylinositol (GPI) anchor addition > GPI pre-assembly > GPI N-acetylglucosamine transferase complex (6); Protein modification > lipidation > glycophosphatidylinositol (GPI) anchor addition > GPI pre-assembly > N-acetylglucosaminyl-phosphatidylinositol de-N-acetylase (PIG-L) (1); Protein modification > lipidation > glycophosphatidylinositol (GPI) anchor addition > GPI pre-assembly > mannosyltransferase-I complex (2); Protein modification > lipidation > glycophosphatidylinositol (GPI) anchor addition > GPI pre-assembly > mannosyltransferase-II (PIG-V) (1); Protein modification > lipidation > glycophosphatidylinositol (GPI) anchor addition > GPI pre-assembly > mannosyltransferase-III (PIG-B) (1); Protein modification > lipidation > glycophosphatidylinositol (GPI) anchor addition > GPI pre-assembly > phosphoethanolamine transferase-I (PIG-N) (1); Protein modification > lipidation > glycophosphatidylinositol (GPI) anchor addition > GPI pre-assembly > phosphodiesterase (PIG-O) (1)

Protein modification > lipidation > glycophosphatidylinositol (GPI) anchor addition > GPI pre-assembly > GPI N-acetylglucosamine transferase complex (6):
- p5.00_sc00002_p0124
- p5.00_sc00002_p0313
- p5.00_sc00007_p0055
- p5.00_sc00013_p0026
- p5.00_sc00042_p0101
- p5.00_sc00186_p0006

Protein modification > lipidation > glycophosphatidylinositol (GPI) anchor addition > GPI pre-assembly > N-acetylglucosaminyl-phosphatidylinositol de-N-acetylase (PIG-L) (1):
p5.00_sc00017_p0116

Protein modification > lipidation > glycophosphatidylinositol (GPI) anchor addition > GPI pre-assembly > mannosyltransferase-I complex (2):
- p5.00_sc00022_p0012
- p5.00_sc00038_p0094

Protein modification > lipidation > glycophosphatidylinositol (GPI) anchor addition > GPI pre-assembly > mannosyltransferase-II (PIG-V) (1):
p5.00_sc00133_p0045

Protein modification > lipidation > glycophosphatidylinositol (GPI) anchor addition > GPI pre-assembly > mannosyltransferase-III (PIG-B) (1):
- p5.00_sc00076_p0016

Protein modification > lipidation > glycophosphatidylinositol (GPI) anchor addition > GPI pre-assembly > phosphoethanolamine transferase-I (PIG-N) (1):
p5.00_sc00005_p0099

Protein modification > lipidation > glycophosphatidylinositol (GPI) anchor addition > GPI pre-assembly > phosphodiesterase (PIG-O) (1):
- p5.00_sc00010_p0006
